L-lysine biosynthesis via DAP pathway in Flavobacterium aquaticum

Class: Amino-acid biosynthesis. Proteins placed by automatic annotation (unreviewed entries).

Sub-pathway: (S)-tetrahydrodipicolinate from L-aspartate
Step 1 of 4: aspartate kinase (EC 2.7.2.4). Genes: B0I03_106165 (A0A327YJ66)
  L-aspartate + ATP = 4-phospho-L-aspartate + ADP [RHEA:23776]
Step 1 of 4: aspartate kinase (EC 2.7.2.4); homoserine dehydrogenase (EC 1.1.1.3). Genes: B0I03_10637 (A0A327YIT2)
  L-aspartate + ATP = 4-phospho-L-aspartate + ADP [RHEA:23776]
  L-homoserine + NADP(+) = L-aspartate 4-semialdehyde + NADPH + H(+) [RHEA:15761]
  L-homoserine + NAD(+) = L-aspartate 4-semialdehyde + NADH + H(+) [RHEA:15757]
Step 2 of 4: aspartate-semialdehyde dehydrogenase (EC 1.2.1.11). Genes: asd (B0I03_103346, A0A327YS25)
  L-aspartate 4-semialdehyde + phosphate + NADP(+) = 4-phospho-L-aspartate + NADPH + H(+) [RHEA:24284]
Step 3 of 4: 4-hydroxy-tetrahydrodipicolinate synthase (EC 4.3.3.7). Genes: dapA (B0I03_101207, A0A327YYN4)
  L-aspartate 4-semialdehyde + pyruvate = (2S,4S)-4-hydroxy-2,3,4,5-tetrahydrodipicolinate + H2O + H(+) [RHEA:34171]
Step 4 of 4: 4-hydroxy-tetrahydrodipicolinate reductase (EC 1.17.1.8). Genes: dapB (B0I03_10874, A0A327YI80)
  (S)-2,3,4,5-tetrahydrodipicolinate + NAD(+) + H2O = (2S,4S)-4-hydroxy-2,3,4,5-tetrahydrodipicolinate + NADH + H(+) [RHEA:35323]
  (S)-2,3,4,5-tetrahydrodipicolinate + NADP(+) + H2O = (2S,4S)-4-hydroxy-2,3,4,5-tetrahydrodipicolinate + NADPH + H(+) [RHEA:35331]

Sub-pathway: DL-2,6-diaminopimelate from LL-2,6-diaminopimelate
Step 1 of 1: diaminopimelate epimerase (EC 5.1.1.7). Genes: dapF (B0I03_10894, A0A327YGU7)
  (2S,6S)-2,6-diaminopimelate = meso-2,6-diaminopimelate [RHEA:15393]

Sub-pathway: L-lysine from DL-2,6-diaminopimelate
Step 1 of 1: diaminopimelate decarboxylase (EC 4.1.1.20). Genes: lysA (B0I03_101190, A0A327YVE6)
  meso-2,6-diaminopimelate + H(+) = L-lysine + CO2 [RHEA:15101]
